Urea cycle in Clostridium scindens ATCC 35704
Subsystem of AGORA2 Clostridium scindens ATCC 35704, a genome-scale metabolic model of Clostridium scindens ATCC 35704, version 2.01. It holds 5 reactions and 6 genes.

1. N-acetylglutamate synthase (ACGS), EC 2.3.1.1
   Acetyl-CoA + L-glutamate -> N-acetyl-L-glutamate(2-) + CoA + H+  (cytosol)
   Genes: 411468.9.2099_19_1.peg or 411468.9.2099_19_1.peg or 411468.9.2100_2.peg

2. Acetylornithine deacetylase, reversible (ACODAr), EC 3.5.1.14, 3.5.1.16
   N(2)-acetyl-L-ornithine + H2O <-> Acetate + Ornithine  (cytosol)
   Genes: 411468.9.2097_8.peg

3. ornithine carbamoyltransferase (OCBT), EC 2.1.3.3
   Carbamoyl phosphate + Ornithine <-> L-citrulline + H+ + phosphate  (cytosol)
   Genes: 411468.9.1614_21.peg or 411468.9.2789_21.peg

4. N-acetyl-g-glutamyl-phosphate reductase (AGPR), EC 1.2.1.38
   2-acetamido-5-oxopentanoate + NADP+ + phosphate <-> N-acetyl-L-gamma-glutamyl phosphate(3-) + H+ + NADPH  (cytosol)
   Genes: 411468.9.2098_5.peg

5. L-Glutamate 5-Semialdehyde Dehydratase (Spontaneous) (G5SADs)
   L-Glutamate 5-semialdehyde -> 1-Pyrroline-5-carboxylate + H2O + H+  (cytosol)

Genes: 411468.9.2099_19_1.peg, 411468.9.2100_2.peg, 411468.9.2097_8.peg, 411468.9.2098_5.peg, 411468.9.1614_21.peg, 411468.9.2789_21.peg